One subsystem of EMBL GEMs Thermotoga caldifontis AZM44c09, a genome-scale metabolic model of Thermotoga caldifontis AZM44c09: 7 reactions and 7 genes.
The model file names no subsystems; reactions are grouped by the subsystem or pathway that their identifiers have in BiGG, VMH, KEGG or MetaCyc, so a group may be only a fragment of its pathway.

1. Adenosylhomocysteinase, EC 3.3.1.1
   S-Adenosyl-L-homocysteine + H2O <=> Adenosine + L-Homocysteine  (cytosol)
   Genes: WP_041077213.1

2. Methionine synthase, EC 2.1.1.13
   5-Methyltetrahydrofolate + L-Homocysteine => H+ + L-Methionine + 5,6,7,8-Tetrahydrofolate  (cytosol)
   Genes: WP_041077548.1 or WP_041078640.1

3. Methionine adenosyltransferase, EC 2.5.1.6
   ATP + H2O + L-Methionine => S-Adenosyl-L-methionine + Phosphate + Diphosphate  (cytosol)
   Genes: WP_041077023.1

4. S-adenosylhomocysteine nucleosidase, EC 3.2.2.9
   S-Adenosyl-L-homocysteine + H2O => Adenine + S-Ribosyl-L-homocysteine  (cytosol)
   Genes: WP_041077058.1

5. Homoserine O trans acetylase, EC 2.3.1.31
   Acetyl-CoA + L-Homoserine <=> Coenzyme A + O Acetyl L homoserine  (cytosol)
   Genes: WP_041077589.1

6. Metb1, EC 2.5.1.48
   L-Cysteine + O Acetyl L homoserine => Acetate + L-Cystathionine + H+  (cytosol)

7. Cystathionine b-lyase, EC 4.4.1.8
   L-Cystathionine + H2O => L-Homocysteine + Ammonium + Pyruvate  (cytosol)
   Genes: WP_052463634.1

Genes: WP_041077213.1, WP_041077058.1, WP_052463634.1, WP_041077589.1, WP_041077023.1, WP_041077548.1, WP_041078640.1

Subsystem: Methionine Metabolism